Organism: Sulfuritortus calidifontis J1A, genome GCF_003967275.1 (Betaproteobacteria); 11 of 16 orthologous groups of one pathway present.

- RsmA, 16S rRNA A1518 and A1519 N6-dimethyltransferase RsmA/KsgA/DIM1 (COG0030; EC 2.1.1.182): EL388_RS09385 (WP_126462846.1, 259 aa)
  adenosine(1518)/adenosine(1519) in 16S rRNA + 4 S-adenosyl-L-methionine = N(6)-dimethyladenosine(1518)/N(6)-dimethyladenosine(1519) in 16S rRNA + 4 S-adenosyl-L-homocysteine + 4 H(+)
- RsmB, 16S rRNA C967 or C1407 C5-methylase, RsmB/RsmF family (COG0144; EC 2.1.1.176): EL388_RS00315 (WP_126457954.1, 425 aa), EL388_RS11095 (WP_172599399.1, 415 aa)
  cytidine(967) in 16S rRNA + S-adenosyl-L-methionine = 5-methylcytidine(967) in 16S rRNA + S-adenosyl-L-homocysteine + H(+)
- RsmD, 16S rRNA G966 N2-methylase RsmD (COG0742; EC 2.1.1.171): EL388_RS02110 (WP_126458902.1, 202 aa)
  guanosine(966) in 16S rRNA + S-adenosyl-L-methionine = N(2)-methylguanosine(966) in 16S rRNA + S-adenosyl-L-homocysteine + H(+)
- RsmE, 16S rRNA U1498 N3-methylase RsmE (COG1385; EC 2.1.1.193): EL388_RS12405 (WP_126463701.1, 243 aa)
  uridine(1498) in 16S rRNA + S-adenosyl-L-methionine = N(3)-methyluridine(1498) in 16S rRNA + S-adenosyl-L-homocysteine + H(+)
- RsmG, 16S rRNA G527 N7-methylase RsmG (COG0357; EC 2.1.1.170): EL388_RS13715 (WP_126463938.1, 210 aa)
  guanosine(527) in 16S rRNA + S-adenosyl-L-methionine = N(7)-methylguanosine(527) in 16S rRNA + S-adenosyl-L-homocysteine
- RmsH, 16S rRNA C1402 N4-methylase RsmH (COG0275; EC 2.1.1.199): EL388_RS11775 (WP_232019127.1, 316 aa)
  cytidine(1402) in 16S rRNA + S-adenosyl-L-methionine = N(4)-methylcytidine(1402) in 16S rRNA + S-adenosyl-L-homocysteine + H(+)
- RsmI, 16S rRNA C1402 (ribose-2'-O) methylase RsmI (COG0313; EC 2.1.1.198): EL388_RS05900 (WP_126460980.1, 236 aa), EL388_RS11795 (WP_126463601.1, 291 aa)
  cytidine(1402) in 16S rRNA + S-adenosyl-L-methionine = 2'-O-methylcytidine(1402) in 16S rRNA + S-adenosyl-L-homocysteine + H(+)
- RimM, 16S rRNA maturation factor RimM (COG0806): EL388_RS02945 (WP_232019164.1, 159 aa)
- RsuA, 16S rRNA U516 or 23S rRNA U2605 pseudouridylate synthase RsuA (COG1187; EC 5.4.99.19): EL388_RS02440 (WP_126459072.1, 243 aa), EL388_RS04080 (WP_126460018.1, 235 aa), EL388_RS06035 (WP_126461057.1, 191 aa), EL388_RS06115 (WP_126461106.1, 330 aa)
  uridine(516) in 16S rRNA = pseudouridine(516) in 16S rRNA
- YbeY, 16S rRNA maturation RNase YbeY (COG0319): EL388_RS12780 (WP_126463770.1, 157 aa)
- RlmE, 16S rRNA U1369 methylase RlmE/FtsJ (COG0293): EL388_RS10690 (WP_126463329.1, 208 aa)
Not found in this genome: RsmC (COG2813), IMP4 (COG2136), Nop10 (COG2260), Tsr3 (COG2042), GAR1 (COG3277)

Pathway or system: 16S rRNA modification.
